(R,R)-butane-2,3-diol biosynthesis in Vibrio anguillarum

Class: Polyol metabolism. Proteins placed by automatic annotation (unreviewed entries).

Sub-pathway: (R,R)-butane-2,3-diol from pyruvate
Step 2 of 3: acetolactate decarboxylase (EC 4.1.1.5). Genes: budA (DYL72_16155, A0A1Q1JXL0)
  (2S)-2-acetolactate + H(+) = (R)-acetoin + CO2 [RHEA:21580]
